Pathway: Acarbose and validamycin biosynthesis - Chryseobacterium glaciei
KEGG pathway chh00525
Organism: Chryseobacterium glaciei (Prokaryotes > Bacteria > Bacteroidota > Chryseobacterium)
Genes are placed on KEGG's reference pathway by orthology. The organism may not use every step.
Class: Metabolism > Biosynthesis of other secondary metabolites

Reactions:
* D-Glucose 1-phosphate => dTDP-glucose. dTTP + D-Glucose 1-phosphate <=> Diphosphate + dTDP-glucose (R02328, EC 2.7.7.24). Catalysed by glucose-1-phosphate thymidylyltransferase: A0O34_06300, A0O34_07670.
* dTDP-glucose => dTDP-4-oxo-6-deoxy-D-glucose. dTDP-glucose <=> dTDP-4-oxo-6-deoxy-D-glucose + H2O (R06513, EC 4.2.1.46). Catalysed by dTDP-glucose 4,6-dehydratase: A0O34_07660.

Compounds on the reference map, across all species:
D-Glucose 1-phosphate; dTDP-glucose; dTDP-4-amino-4,6-dideoxy-D-glucose; Acarbose; dTDP-4-oxo-6-deoxy-D-glucose; Validamycin A; 2-epi-5-epi-Valiolone; 2-epi-5-epi-Valiolone 7-phosphate; 5-epi-Valiolone 7-phosphate; 5-epi-Valiolone; 2-Keto-5-epi-valiolone; Valienone; Valienone 7-phosphate; Salbostatin; Cetoniacytone A; Validoxylamine A; alpha-D-Sedoheptulopyranose 7-phosphate; Acarbose 7IV-phosphate; 5-epi-Valiolol 7-phosphate; 1-epi-Valienol 7-phosphate; 1,7-Diphospho-1-epi-valienol; NDP-1-epi-valienol 7-phosphate; dTDP-acarviose-7-phosphate; 1-epi-Valienol 1-phosphate; NDP-1-epi-valienol; Salbostatin 6'-phosphate; Validamine 7-phosphate; Validone 7-phosphate; Validoxylamine A 7'-phosphate; 2-Amino-5-epi-valiolone; 2-Aminovalienone; Cetoniacytone B; Validamycin B; Valienol 1-phosphate; GDP-valienol; Valienol 7-phosphate

Related pathways:
* Pentose phosphate pathway; Amino sugar and nucleotide sugar metabolism
